# Protein biosynthesis > mRNA quality control > NGD No-Go Decay > DOM34-HBS1 aberrant mRNA detection complex > GTPase component HBS1/SPL33/SKI7

Organism: Ceratophyllum demersum
Source: MapMan bin assignment (PLAZA 5.0)

Genes assigned to this bin (1):
- CDE03G0365

Identifier: 17.3.3.1.2
Parent bin: Protein biosynthesis > mRNA quality control > NGD No-Go Decay > DOM34-HBS1 aberrant mRNA detection complex
